A KEGG organism pathway
Organism: Acropora millepora (Eukaryotes > Animals > other Eumetazoa > Cnidarians)
Projected from a reference pathway through KEGG orthologs, so not all of it need apply to this organism.

[Interactions and regulation (reference wiring, genes placed by orthology)]
- The complex of 114966706 [ATRIP] + 114966168 [ATR] phosphorylates 114969074 [FANCM], 114954245 [FANCA], 114952610 [FANCG] and 114965662 [FANCI].
- 114969074 [FANCM] binds 114961483 [FAAP24]/114969395 [FAAP24] and 114965204 [APITD1]/114947364 [STRA13]/122964549 [STRA13].
- 114961483 [FAAP24]/114969395 [FAAP24] binds 114975375 [TELO2].
- 114975375 [TELO2] activates 114966168 [ATR].
- 114966168 [ATR] phosphorylates 114955279 [BRCA1].
- The complex of 114959447 [USP1]/122965148 [USP1] + 114958931 [WDR48] inhibits 114962606 [FANCL].
- The complex of 114969074 [FANCM] + 114952610 [FANCG] + 114962606 [FANCL] + 114954605 [FAAP100] + 114954245 [FANCA] + 114948436 [FANCB] + 114971622 [UBE2T] + 114965204 [APITD1]/114947364 [STRA13]/122964549 [STRA13] + 114961483 [FAAP24]/114969395 [FAAP24] + 114957071 [HES1] group (114957071 [HES1], 114957074 [HES1], 114957075 [HES1], 114957087 [HES1], 114960448 [HES1], 114969180 [HES1], 114969185 [HES1]) + 114975978 [FANCE] + 114959857 [FANCF]/122946992 [FANCF] ubiquitinates 114965662 [FANCI].
- The complex of 114959618 [RMI1] + 114956086 [RMI2] + 114958311 [TOP3]/114963466 [TOP3] binds 114969074 [FANCM] and 114976272 [RFA1]/114959257 [RFA2]/114965256 [RPA3].
- 114958980 [BRIP1] binds the complex of 114976648 [PALB2] + 114968727 [BRCA2].
- 114958980 [BRIP1] activates the complex of 114958134 [MLH1]/122952936 [MLH1] + 114963952 [PMS2].
- The complex of 114976648 [PALB2] + 114968727 [BRCA2] activates 114952761 [RAD51L2].
- 114968727 [BRCA2] activates 114956341 [RAD51].
- 114953799 [FAN1] activates the complex of 114958134 [MLH1]/122952936 [MLH1] + 114963952 [PMS2].

[Genes]
- 114971728: LOW QUALITY PROTEIN: DNA polymerase zeta catalytic subunit-like [K02350; EC 2.7.7.7]
- 114958311: LOW QUALITY PROTEIN: DNA topoisomerase 3-alpha-like [K03165; EC 5.6.2.1]
- 114963466: DNA topoisomerase 3-beta-1-like [K03165; EC 5.6.2.1]
- 114961717: DNA polymerase eta-like [K03509; EC 2.7.7.7]
- 114957271: DNA polymerase iota-like [K03510; EC 2.7.7.7]
- 114956571: DNA polymerase kappa-like [K03511; EC 2.7.7.7]
- 114975226: DNA repair protein REV1-like [K03515; EC 2.7.7.-]
- 114956341: DNA repair protein RAD51 homolog A-like [K04482]
- 114957071: transcription factor HES-4-like [K06054]
- 114957074: transcription factor HES-1-like [K06054]
- 114957075: transcription factor HES-1-B-like [K06054]
- 114957087: transcription factor HES-1-like [K06054]
- 114960448: transcription factor HES-4-like [K06054]
- 114969180: transcription factor HES-2-like [K06054]
- 114969185: transcription factor HES-4-like isoform X1 [K06054]
- 114966168: serine\/threonine-protein kinase ATR-like [K06640; EC 2.7.11.1]
- 114976272: replication protein A 70 kDa DNA-binding subunit-like [K07466]
- 114958134: LOW QUALITY PROTEIN: DNA mismatch repair protein Mlh1-like [K08734]
- 122952936: DNA mismatch repair protein Mlh1-like [K08734]
- 114968727: breast cancer type 2 susceptibility protein homolog isoform X1 [K08775]
- 114956573: crossover junction endonuclease MUS81-like isoform X1 [K08991; EC 3.1.22.-]
- 114950731: LOW QUALITY PROTEIN: uncharacterized protein LOC114950731 [K10484]
- 114955279: uncharacterized protein LOC114955279 [K10605; EC 2.3.2.27]
- 114962606: E3 ubiquitin-protein ligase FANCL-like [K10606; EC 2.3.2.27]
- 114959257: replication protein A 32 kDa subunit-A-like isoform X1 [K10739]
- 114965256: replication protein A 14 kDa subunit-like [K10740]
- 114952931: LOW QUALITY PROTEIN: DNA repair endonuclease XPF-like [K10848; EC 3.1.-.-]
- 114969546: DNA excision repair protein ERCC-1-like isoform X1 [K10849]
- 114963952: LOW QUALITY PROTEIN: mismatch repair endonuclease PMS2-like [K10858]
- 114952761: DNA repair protein RAD51 homolog 3-like isoform X1 [K10870]
- 114967186: crossover junction endonuclease EME1-like isoform X1 [K10882; EC 3.1.22.-]
- 114954245: Fanconi anemia group A protein-like [K10888]
- 114948436: Fanconi anemia group B protein-like [K10889]
- 114975978: uncharacterized protein LOC114975978 [K10892]
- 114959857: uncharacterized protein LOC114959857 [K10893]
- 122946992: uncharacterized protein LOC122946992 [K10893]
- 114952610: uncharacterized protein LOC114952610 [K10894]
- 114965662: Fanconi anemia group I protein-like isoform X1 [K10895]
- 114969074: Fanconi anemia group M protein homolog [K10896]
- 114976648: uncharacterized protein LOC114976648 [K10897]
- 114961483: Fanconi anemia core complex-associated protein 24-like [K10898]
- 114969395: Fanconi anemia core complex-associated protein 24-like isoform X1 [K10898]
- 114966706: ATR-interacting protein-like isoform X1 [K10905]
- 114959618: recQ-mediated genome instability protein 1-like isoform X1 [K10990]
- 114954605: LOW QUALITY PROTEIN: uncharacterized protein LOC114954605 [K10993]
- 114975375: telomere length regulation protein TEL2 homolog isoform X1 [K11137]
- 114965204: centromere protein S-like [K11511]
- 114959447: ubiquitin carboxyl-terminal hydrolase 1-like isoform X1 [K11832; EC 3.4.19.12]
- 122965148: ubiquitin carboxyl-terminal hydrolase 1-like isoform X1 [K11832; EC 3.4.19.12]
- 114971622: ubiquitin-conjugating enzyme E2 T-like [K13960; EC 2.3.2.23]
- 114960820: structure-specific endonuclease subunit SLX1 homolog [K15078; EC 3.6.1.-]
- 122954970: structure-specific endonuclease subunit slx1-like [K15078; EC 3.6.1.-]
- 114947364: centromere protein X-like [K15360]
- 122964549: LOW QUALITY PROTEIN: centromere protein X-like [K15360]
- 114958931: WD repeat-containing protein 48-like [K15361]
- 114958980: Fanconi anemia group J protein homolog [K15362; EC 5.6.2.3]
- 114953799: fanconi-associated nuclease 1-like isoform X1 [K15363; EC 3.1.21.-, 3.1.4.1]
- 114956086: uncharacterized protein LOC114956086 [K15365]

This pathway is Fanconi anemia pathway - Acropora millepora.
KEGG pathway amil03460
Class: Genetic Information Processing > Replication and repair
